Transport, Inner Membrane in Thiolapillus brandeum Hiromi 1
Subsystem of EMBL GEMs Thiolapillus brandeum Hiromi 1, a genome-scale metabolic model of Thiolapillus brandeum Hiromi 1. It holds 97 reactions and 27 genes.
The model file names no subsystems; reactions are grouped by the subsystem or pathway that their identifiers have in BiGG, VMH, KEGG or MetaCyc, so a group may be only a fragment of its pathway.

1. 1,2 diacylglycerol transport via flipping (periplasm to cytoplasm, n-C12:0) (12DGR120tipp)
   1,2-Diacyl-sn-glycerol (didodecanoyl, n-C12:0) [periplasm] → 1,2-Diacyl-sn-glycerol (didodecanoyl, n-C12:0) [cytosol]

2. 1,2 diacylglycerol transport via flipping (periplasm to cytoplasm, n-C14:0) (12DGR140tipp)
   1,2-Diacyl-sn-glycerol (ditetradecanoyl, n-C14:0) [periplasm] → 1,2-Diacyl-sn-glycerol (ditetradecanoyl, n-C14:0) [cytosol]

3. 1,2 diacylglycerol transport via flipping (periplasm to cytoplasm, n-C14:1) (12DGR141tipp)
   1,2-Diacyl-sn-glycerol (ditetradec-7-enoyl, n-C14:1) [periplasm] → 1,2-Diacyl-sn-glycerol (ditetradec-7-enoyl, n-C14:1) [cytosol]

4. 1,2 diacylglycerol transport via flipping (periplasm to cytoplasm, n-C16:0) (12DGR160tipp)
   1,2-Diacyl-sn-glycerol (dihexadecanoyl, n-C16:0) [periplasm] → 1,2-Diacyl-sn-glycerol (dihexadecanoyl, n-C16:0) [cytosol]

5. 1,2 diacylglycerol transport via flipping (periplasm to cytoplasm, n-C16:1) (12DGR161tipp)
   1,2-Diacyl-sn-glycerol (dihexadec-9-enoyl, n-C16:1) [periplasm] → 1,2-Diacyl-sn-glycerol (dihexadec-9-enoyl, n-C16:1) [cytosol]

6. 1,2 diacylglycerol transport via flipping (periplasm to cytoplasm, n-C18:0) (12DGR180tipp)
   1,2-Diacyl-sn-glycerol (dioctadecanoyl, n-C18:0) [periplasm] → 1,2-Diacyl-sn-glycerol (dioctadecanoyl, n-C18:0) [cytosol]

7. 1,2 diacylglycerol transport via flipping (periplasm to cytoplasm, n-C18:1) (12DGR181tipp)
   1,2-Diacyl-sn-glycerol (dioctadec-11-enoyl, n-C18:1) [periplasm] → 1,2-Diacyl-sn-glycerol (dioctadec-11-enoyl, n-C18:1) [cytosol]

8. 2-Acyl-sn-glycero-3-phosphoethanolamine (n-C14:0) transporter via facilitated diffusion (periplasm) (2AGPE140tipp)
   2-Acyl-sn-glycero-3-phosphoethanolamine (n-C14:0) [periplasm] → 2-Acyl-sn-glycero-3-phosphoethanolamine (n-C14:0) [cytosol]

9. 2-Acyl-sn-glycero-3-phosphoethanolamine (n-C14:1) transporter via facilitated diffusion (periplasm) (2AGPE141tipp)
   2-Acyl-sn-glycero-3-phosphoethanolamine (n-C14:1) [periplasm] → 2-Acyl-sn-glycero-3-phosphoethanolamine (n-C14:1) [cytosol]

10. 2-Acyl-sn-glycero-3-phosphoethanolamine (n-C16:1) transporter via facilitated diffusion (periplasm) (2AGPE161tipp)
   2-Acyl-sn-glycero-3-phosphoethanolamine (n-C16:1) [periplasm] → 2-Acyl-sn-glycero-3-phosphoethanolamine (n-C16:1) [cytosol]

11. 2-Acyl-sn-glycero-3-phosphoethanolamine (n-C18:1) transporter via facilitated diffusion (periplasm) (2AGPE181tipp)
   2-Acyl-sn-glycero-3-phosphoethanolamine (n-C18:1) [periplasm] → 2-Acyl-sn-glycero-3-phosphoethanolamine (n-C18:1) [cytosol]

12. 2-Acyl-sn-glycero-3-phosphoglycerol (n-C14:0) transporter via facilitated diffusion (periplasm) (2AGPG140tipp)
   2-Acyl-sn-glycero-3-phosphoglycerol (n-C14:0) [periplasm] → 2-Acyl-sn-glycero-3-phosphoglycerol (n-C14:0) [cytosol]

13. 2-Acyl-sn-glycero-3-phosphoglycerol (n-C14:1) transporter via facilitated diffusion (periplasm) (2AGPG141tipp)
   2-Acyl-sn-glycero-3-phosphoglycerol (n-C14:1) [periplasm] → 2-Acyl-sn-glycero-3-phosphoglycerol (n-C14:1) [cytosol]

14. 2-Acyl-sn-glycero-3-phosphoglycerol (n-C18:0) transporter via facilitated diffusion (periplasm) (2AGPG180tipp)
   2-Acyl-sn-glycero-3-phosphoglycerol (n-C18:0) [periplasm] → 2-Acyl-sn-glycero-3-phosphoglycerol (n-C18:0) [cytosol]

15. D Glycerate 2 phosphate phosphate antiporter periplasm (2PGt6pp)
   Phosphate [cytosol] + D-Glycerate 2-phosphate [periplasm] → D-Glycerate 2-phosphate [cytosol] + Phosphate [periplasm]

16. H+/Isovalerate symport (periplasm) (3MBt2pp)
   H+ [periplasm] + 3-Methylbutanoic acid [periplasm] → H+ [cytosol] + 3-Methylbutanoic acid [cytosol]
   Genes: WP_041066330.1

17. Na+/Isovalerate symport (periplasm) (3MBt4pp)
   Sodium [periplasm] + 3-Methylbutanoic acid [periplasm] → Sodium [cytosol] + 3-Methylbutanoic acid [cytosol]
   Genes: WP_041066330.1

18. 3OXOADPt LPAREN pp RPAREN (3OXOADPt_pp)
   H+ [periplasm] + 3-Oxoadipate [periplasm] ⇌ H+ [cytosol] + 3-Oxoadipate [cytosol]

19. 3 Phospho D glycerate phosphate antiporter periplasm (3PGt6pp)
   Phosphate [cytosol] + 3-Phospho-D-glycerate [periplasm] → 3-Phospho-D-glycerate [cytosol] + Phosphate [periplasm]

20. 4 hydroxyphenylacetate transport in via proton symport periplasm (4HOXPACt2pp)
   H+ [periplasm] + 4-Hydroxyphenylacetate [periplasm] → H+ [cytosol] + 4-Hydroxyphenylacetate [cytosol]
   Genes: WP_041065914.1

21. Cisaconitate transport periplasm (ACONCtupp)
   Cis-Aconitate [periplasm] → Cis-Aconitate [cytosol]

22. Acetate reversible transport via proton symport (periplasm) (ACt2rpp)
   Acetate [periplasm] + H+ [periplasm] ⇌ Acetate [cytosol] + H+ [cytosol]
   Genes: WP_041066330.1

23. Na+/Acetate symport (periplasm) (ACt4pp)
   Acetate [periplasm] + Sodium [periplasm] ⇌ Acetate [cytosol] + Sodium [cytosol]
   Genes: WP_041066330.1

24. D-alanyl-D-alanine (DalaDala) transport via ABC system (periplasm) (ALAALAabcpp)
   ATP [cytosol] + H2O [cytosol] + D-Alanyl-D-alanine [periplasm] → ADP [cytosol] + D-Alanyl-D-alanine [cytosol] + H+ [cytosol] + Phosphate [cytosol]

25. Arsenite transporter via sodium antiport (periplasm) (ASO3t4pp)
   Arsenite [cytosol] + Sodium [periplasm] → Sodium [cytosol] + Arsenite [periplasm]
   Genes: WP_041070927.1

26. Arsenite efflux via ATP hydrolysis (periplasm) (ASO3t8pp), EC 3.6.3.16
   Arsenite [cytosol] + ATP [cytosol] + H2O [cytosol] → ADP [cytosol] + H+ [cytosol] + Phosphate [cytosol] + Arsenite [periplasm]
   Genes: WP_041070149.1

27. L-aspartate transport in via proton symport (periplasm) (ASPt2pp)
   L-Aspartate [periplasm] + H+ [periplasm] → L-Aspartate [cytosol] + H+ [cytosol]
   Genes: WP_052469742.1

28. Butyrate transport via proton symport, reversible (periplasm) (BUTt2rpp)
   Butyrate (n-C4:0) [periplasm] + H+ [periplasm] ⇌ Butyrate (n-C4:0) [cytosol] + H+ [cytosol]
   Genes: WP_041066330.1

29. Butyrate transport via sodium symport (periplasm) (BUTt4pp)
   Butyrate (n-C4:0) [periplasm] + Sodium [periplasm] → Butyrate (n-C4:0) [cytosol] + Sodium [cytosol]
   Genes: WP_041066330.1

30. Calcium transport via ABC system (periplasm) (CA2abcpp), EC 3.6.3.8
   ATP [cytosol] + H2O [cytosol] + Calcium [periplasm] → ADP [cytosol] + Calcium [cytosol] + H+ [cytosol] + Phosphate [cytosol]
   Genes: WP_052470032.1

31. Catechol transport via diffusion   periplasm (CATECHOLtpp)
   Catechol [periplasm] ⇌ Catechol [cytosol]

32. CO2 transporter via diffusion (periplasm) (CO2tpp)
   CO2 [periplasm] ⇌ CO2 [cytosol]
   Genes: none (spontaneous)

33. L-cysteine export via facilitated transport (CYStpp)
   L-Cysteine [cytosol] → L-Cysteine [periplasm]
   Genes: WP_041070264.1

34. Deoxy D ribose transport via proton symport periplasm (DRIBtpp)
   H+ [periplasm] + Deoxyribose [periplasm] ⇌ H+ [cytosol] + Deoxyribose [cytosol]

35. 1-deoxy-d-xyluose transport (DXYLUDtpp)
   H+ [periplasm] + 1-deoxy-D-xylulose [periplasm] → 1-deoxy-D-xylulose [cytosol] + H+ [cytosol]

36. Ethanol reversible transport via diffusion (periplasm) (ETOHtrpp)
   Ethanol [periplasm] ⇌ Ethanol [cytosol]
   Genes: none (spontaneous)

37. Fatty-acid--CoA ligase (isobutanoate transport via vectoral Co-A coupling) (FACOAL40It2pp)
   ATP [cytosol] + CoA [cytosol] + H+ [periplasm] + Isobutyrate [periplasm] → AMP [cytosol] + H+ [cytosol] + Diphosphate [cytosol] + Isobutyryl-CoA [cytosol]
   Genes: WP_041069043.1

38. Fatty-acid--CoA ligase (butanoate transport via vectoral Co-A coupling) (FACOAL40t2pp)
   ATP [cytosol] + CoA [cytosol] + Butyrate (n-C4:0) [periplasm] + H+ [periplasm] → AMP [cytosol] + Butanoyl-CoA [cytosol] + H+ [cytosol] + Diphosphate [cytosol]
   Genes: WP_041069043.1

39. Fatty-acid--CoA ligase (isovalerate transport via vectoral Co-A coupling) (FACOAL50It2pp)
   ATP [cytosol] + CoA [cytosol] + H+ [periplasm] + 3-Methylbutanoic acid [periplasm] → AMP [cytosol] + H+ [cytosol] + Diphosphate [cytosol] + Isovaleryl-CoA [cytosol]
   Genes: WP_041069043.1

40. Iron (II) transport via ABC system (GTP) (periplasm) (FE2Gabcpp)
   GTP [cytosol] + H2O [cytosol] + Fe2+ [periplasm] → Fe2+ [cytosol] + GDP [cytosol] + H+ [cytosol] + Phosphate [cytosol]
   Genes: WP_041066474.1

41. Iron (III) transport via ABC system (GTP) (periplasm) (FE3Gabcpp)
   GTP [cytosol] + H2O [cytosol] + Fe3+ [periplasm] → Fe3+ [cytosol] + GDP [cytosol] + H+ [cytosol] + Phosphate [cytosol]
   Genes: WP_041066474.1

42. Formamide transport (FOAMtrpp)
   Formamide [cytosol] ⇌ Formamide [periplasm]

43. D-glucuronate transport via proton symport, reversible (periplasm) (GLCURt2rpp)
   D-Glucuronate [periplasm] + H+ [periplasm] ⇌ D-Glucuronate [cytosol] + H+ [cytosol]

44. L-glutamate transport via proton symport, reversible (periplasm) (GLUt2rpp)
   L-Glutamate [periplasm] + H+ [periplasm] ⇌ L-Glutamate [cytosol] + H+ [cytosol]
   Genes: WP_052469742.1

45. Na+/glutamate symport (periplasm) (GLUt4pp)
   L-Glutamate [periplasm] + Sodium [periplasm] → L-Glutamate [cytosol] + Sodium [cytosol]
   Genes: WP_041071373.1

46. H2O transport via diffusion (periplasm) (H2Otpp)
   H2O [periplasm] ⇌ H2O [cytosol]
   Genes: none (spontaneous)

47. Hypoxanthine transport (periplasm) (HYXNtpp)
   Hypoxanthine [periplasm] ⇌ Hypoxanthine [cytosol]

48. ICITt kt (ICITt_kt)
   H+ [periplasm] + Isocitrate [periplasm] ⇌ H+ [cytosol] + Isocitrate [cytosol]

49. KDO(2)-lipid IV A transport via ABC system (periplasm) (K2L4Aabcpp)
   ATP [cytosol] + H2O [cytosol] + KDO(2)-lipid IV(A) [cytosol] → ADP [cytosol] + H+ [cytosol] + Phosphate [cytosol] + KDO(2)-lipid IV(A) [periplasm]
   Genes: WP_041068870.1 or WP_052469748.1

50. Methanol reversible transport via diffusion (periplasm) (MEOHtrpp)
   Methanol [periplasm] ⇌ Methanol [cytosol]
   Genes: none (spontaneous)

51. Oxaloacetate transport via proton symport 2 H  periplasm (OAAt2_2pp)
   2 H+ [periplasm] + Oxaloacetate [periplasm] → 2 H+ [cytosol] + Oxaloacetate [cytosol]

52. Oxalate:Formate antiporter (periplasm) (OXFOt4pp)
   Formate [cytosol] + Oxalate [periplasm] ⇌ Oxalate [cytosol] + Formate [periplasm]

53. Phosphatidate transport via ABC system (n-C12:0, periplasm) (PA120abcpp)
   ATP [cytosol] + H2O [cytosol] + 1,2-didodecanoyl-sn-glycerol 3-phosphate [cytosol] → ADP [cytosol] + H+ [cytosol] + Phosphate [cytosol] + 1,2-didodecanoyl-sn-glycerol 3-phosphate [periplasm]
   Genes: WP_041068870.1 or WP_052469748.1

54. Phosphatidate transport via ABC system (n-C14:0, periplasm) (PA140abcpp)
   ATP [cytosol] + H2O [cytosol] + 1,2-ditetradecanoyl-sn-glycerol 3-phosphate [cytosol] → ADP [cytosol] + H+ [cytosol] + Phosphate [cytosol] + 1,2-ditetradecanoyl-sn-glycerol 3-phosphate [periplasm]
   Genes: WP_041068870.1 or WP_052469748.1

55. Phosphatidate transport via ABC system (n-C14:1, periplasm) (PA141abcpp)
   ATP [cytosol] + H2O [cytosol] + 1,2-ditetradec-7-enoyl-sn-glycerol 3-phosphate [cytosol] → ADP [cytosol] + H+ [cytosol] + Phosphate [cytosol] + 1,2-ditetradec-7-enoyl-sn-glycerol 3-phosphate [periplasm]
   Genes: WP_041068870.1 or WP_052469748.1

56. Phosphatidate transport via ABC system (n-C16:0, periplasm) (PA160abcpp)
   ATP [cytosol] + H2O [cytosol] + 1,2-dihexadecanoyl-sn-glycerol 3-phosphate [cytosol] → ADP [cytosol] + H+ [cytosol] + Phosphate [cytosol] + 1,2-dihexadecanoyl-sn-glycerol 3-phosphate [periplasm]
   Genes: WP_041068870.1 or WP_052469748.1

57. Phosphatidate transport via ABC system (n-C16:1, periplasm) (PA161abcpp)
   ATP [cytosol] + H2O [cytosol] + 1,2-dihexadec-9-enoyl-sn-glycerol 3-phosphate [cytosol] → ADP [cytosol] + H+ [cytosol] + Phosphate [cytosol] + 1,2-dihexadec-9-enoyl-sn-glycerol 3-phosphate [periplasm]
   Genes: WP_041068870.1 or WP_052469748.1

58. Phosphatidate transport via ABC system (n-C18:0, periplasm) (PA180abcpp)
   ATP [cytosol] + H2O [cytosol] + 1,2-dioctadecanoyl-sn-glycerol 3-phosphate [cytosol] → ADP [cytosol] + H+ [cytosol] + Phosphate [cytosol] + 1,2-dioctadecanoyl-sn-glycerol 3-phosphate [periplasm]
   Genes: WP_041068870.1 or WP_052469748.1

59. Phosphatidate transport via ABC system (n-C18:1, periplasm) (PA181abcpp)
   ATP [cytosol] + H2O [cytosol] + 1,2-dioctadec-11-enoyl-sn-glycerol 3-phosphate [cytosol] → ADP [cytosol] + H+ [cytosol] + Phosphate [cytosol] + 1,2-dioctadec-11-enoyl-sn-glycerol 3-phosphate [periplasm]
   Genes: WP_041068870.1 or WP_052469748.1

60. Phenylacetic acid transport via sodium symport MSF (PACt3)
   Sodium [periplasm] + Phenylacetic acid [periplasm] ⇌ Sodium [cytosol] + Phenylacetic acid [cytosol]

61. Phosphatidylethanolamine transport via ABC system (n-C12:0, periplasm) (PE120abcpp)
   ATP [cytosol] + H2O [cytosol] + Phosphatidylethanolamine (didodecanoyl, n-C12:0) [cytosol] → ADP [cytosol] + H+ [cytosol] + Phosphate [cytosol] + Phosphatidylethanolamine (didodecanoyl, n-C12:0) [periplasm]
   Genes: WP_041068870.1 or WP_052469748.1

62. Phosphatidylethanolamine transport via ABC system (n-C14:0, periplasm) (PE140abcpp)
   ATP [cytosol] + H2O [cytosol] + Phosphatidylethanolamine (ditetradecanoyl, n-C14:0) [cytosol] → ADP [cytosol] + H+ [cytosol] + Phosphate [cytosol] + Phosphatidylethanolamine (ditetradecanoyl, n-C14:0) [periplasm]
   Genes: WP_041068870.1 or WP_052469748.1

63. Phosphatidylethanolamine transport via ABC system (n-C14:1, periplasm) (PE141abcpp)
   ATP [cytosol] + H2O [cytosol] + Phosphatidylethanolamine (ditetradec-7-enoyl, n-C14:1) [cytosol] → ADP [cytosol] + H+ [cytosol] + Phosphate [cytosol] + Phosphatidylethanolamine (ditetradec-7-enoyl, n-C14:1) [periplasm]
   Genes: WP_041068870.1 or WP_052469748.1

64. Phosphatidylethanolamine transport via ABC system (n-C16:0, periplasm) (PE160abcpp)
   ATP [cytosol] + H2O [cytosol] + Phosphatidylethanolamine (dihexadecanoyl, n-C16:0) [cytosol] → ADP [cytosol] + H+ [cytosol] + Phosphate [cytosol] + Phosphatidylethanolamine (dihexadecanoyl, n-C16:0) [periplasm]
   Genes: WP_041068870.1 or WP_052469748.1

65. Phosphatidylethanolamine transport via ABC system (n-C16:1, periplasm) (PE161abcpp)
   ATP [cytosol] + H2O [cytosol] + Phosphatidylethanolamine (dihexadec-9enoyl, n-C16:1) [cytosol] → ADP [cytosol] + H+ [cytosol] + Phosphate [cytosol] + Phosphatidylethanolamine (dihexadec-9enoyl, n-C16:1) [periplasm]
   Genes: WP_041068870.1 or WP_052469748.1

66. Phosphatidylethanolamine transport via ABC system (n-C18:0, periplasm) (PE180abcpp)
   ATP [cytosol] + H2O [cytosol] + Phosphatidylethanolamine (dioctadecanoyl, n-C18:0) [cytosol] → ADP [cytosol] + H+ [cytosol] + Phosphate [cytosol] + Phosphatidylethanolamine (dioctadecanoyl, n-C18:0) [periplasm]
   Genes: WP_041068870.1 or WP_052469748.1

67. Phosphatidylethanolamine transport via ABC system (n-C18:1, periplasm) (PE181abcpp)
   ATP [cytosol] + H2O [cytosol] + Phosphatidylethanolamine (dioctadec-11-enoyl, n-C18:1) [cytosol] → ADP [cytosol] + H+ [cytosol] + Phosphate [cytosol] + Phosphatidylethanolamine (dioctadec-11-enoyl, n-C18:1) [periplasm]
   Genes: WP_041068870.1 or WP_052469748.1

68. Phosphatidylglycerol transport via ABC system (n-C12:0, periplasm) (PG120abcpp)
   ATP [cytosol] + H2O [cytosol] + Phosphatidylglycerol (didodecanoyl, n-C12:0) [cytosol] → ADP [cytosol] + H+ [cytosol] + Phosphate [cytosol] + Phosphatidylglycerol (didodecanoyl, n-C12:0) [periplasm]
   Genes: WP_041068870.1 or WP_052469748.1

69. Phosphatidylglycerol transport via ABC system (n-C14:0, periplasm) (PG140abcpp)
   ATP [cytosol] + H2O [cytosol] + Phosphatidylglycerol (ditetradecanoyl, n-C14:0) [cytosol] → ADP [cytosol] + H+ [cytosol] + Phosphate [cytosol] + Phosphatidylglycerol (ditetradecanoyl, n-C14:0) [periplasm]
   Genes: WP_041068870.1 or WP_052469748.1

70. Phosphatidylglycerol transport via ABC system (n-C14:1, periplasm) (PG141abcpp)
   ATP [cytosol] + H2O [cytosol] + Phosphatidylglycerol (ditetradec-7-enoyl, n-C14:1) [cytosol] → ADP [cytosol] + H+ [cytosol] + Phosphate [cytosol] + Phosphatidylglycerol (ditetradec-7-enoyl, n-C14:1) [periplasm]
   Genes: WP_041068870.1 or WP_052469748.1

71. Phosphatidylglycerol transport via ABC system (n-C16:0, periplasm) (PG160abcpp)
   ATP [cytosol] + H2O [cytosol] + Phosphatidylglycerol (dihexadecanoyl, n-C16:0) [cytosol] → ADP [cytosol] + H+ [cytosol] + Phosphate [cytosol] + Phosphatidylglycerol (dihexadecanoyl, n-C16:0) [periplasm]
   Genes: WP_041068870.1 or WP_052469748.1

72. Phosphatidylglycerol transport via ABC system (n-C16:1, periplasm) (PG161abcpp)
   ATP [cytosol] + H2O [cytosol] + Phosphatidylglycerol (dihexadec-9-enoyl, n-C16:1) [cytosol] → ADP [cytosol] + H+ [cytosol] + Phosphate [cytosol] + Phosphatidylglycerol (dihexadec-9-enoyl, n-C16:1) [periplasm]
   Genes: WP_041068870.1 or WP_052469748.1

73. Phosphatidylglycerol transport via ABC system (n-C18:0, periplasm) (PG180abcpp)
   ATP [cytosol] + H2O [cytosol] + Phosphatidylglycerol (dioctadecanoyl, n-C18:0) [cytosol] → ADP [cytosol] + H+ [cytosol] + Phosphate [cytosol] + Phosphatidylglycerol (dioctadecanoyl, n-C18:0) [periplasm]
   Genes: WP_041068870.1 or WP_052469748.1

74. Phosphatidylglycerol transport via ABC system (n-C18:1, periplasm) (PG181abcpp)
   ATP [cytosol] + H2O [cytosol] + Phosphatidylglycerol (dioctadec-11-enoyl, n-C18:1) [cytosol] → ADP [cytosol] + H+ [cytosol] + Phosphate [cytosol] + Phosphatidylglycerol (dioctadec-11-enoyl, n-C18:1) [periplasm]
   Genes: WP_041068870.1 or WP_052469748.1

75. Phosphatidylglycerophosphate transport via ABC system (n-C12:0, periplasm) (PGP120abcpp)
   ATP [cytosol] + H2O [cytosol] + Phosphatidylglycerophosphate (didodecanoyl, n-C12:0) [cytosol] → ADP [cytosol] + H+ [cytosol] + Phosphate [cytosol] + Phosphatidylglycerophosphate (didodecanoyl, n-C12:0) [periplasm]
   Genes: WP_041068870.1 or WP_052469748.1

76. Phosphatidylglycerophosphate transport via ABC system (n-C14:0, periplasm) (PGP140abcpp)
   ATP [cytosol] + H2O [cytosol] + Phosphatidylglycerophosphate (ditetradecanoyl, n-C14:0) [cytosol] → ADP [cytosol] + H+ [cytosol] + Phosphate [cytosol] + Phosphatidylglycerophosphate (ditetradecanoyl, n-C14:0) [periplasm]
   Genes: WP_041068870.1 or WP_052469748.1

77. Phosphatidylglycerophosphate transport via ABC system (n-C14:1, periplasm) (PGP141abcpp)
   ATP [cytosol] + H2O [cytosol] + Phosphatidylglycerophosphate (ditetradec-7-enoyl, n-C14:1) [cytosol] → ADP [cytosol] + H+ [cytosol] + Phosphate [cytosol] + Phosphatidylglycerophosphate (ditetradec-7-enoyl, n-C14:1) [periplasm]
   Genes: WP_041068870.1 or WP_052469748.1

78. Phosphatidylglycerophosphate transport via ABC system (n-C16:0, periplasm) (PGP160abcpp)
   ATP [cytosol] + H2O [cytosol] + Phosphatidylglycerophosphate (dihexadecanoyl, n-C16:0) [cytosol] → ADP [cytosol] + H+ [cytosol] + Phosphate [cytosol] + Phosphatidylglycerophosphate (dihexadecanoyl, n-C16:0) [periplasm]
   Genes: WP_041068870.1 or WP_052469748.1

79. Phosphatidylglycerophosphate transport via ABC system (n-C16:1, periplasm) (PGP161abcpp)
   ATP [cytosol] + H2O [cytosol] + Phosphatidylglycerophosphate (dihexadec-9-enoyl, n-C16:1) [cytosol] → ADP [cytosol] + H+ [cytosol] + Phosphate [cytosol] + Phosphatidylglycerophosphate (dihexadec-9-enoyl, n-C16:1) [periplasm]
   Genes: WP_041068870.1 or WP_052469748.1

80. Phosphatidylglycerophosphate transport via ABC system (n-C18:0, periplasm) (PGP180abcpp)
   ATP [cytosol] + H2O [cytosol] + Phosphatidylglycerophosphate (dioctadecanoyl, n-C18:0) [cytosol] → ADP [cytosol] + H+ [cytosol] + Phosphate [cytosol] + Phosphatidylglycerophosphate (dioctadecanoyl, n-C18:0) [periplasm]
   Genes: WP_041068870.1 or WP_052469748.1

81. Phosphatidylglycerophosphate transport via ABC system (n-C18:1, periplasm) (PGP181abcpp)
   ATP [cytosol] + H2O [cytosol] + Phosphatidylglycerophosphate (dioctadec-11-enoyl, n-C18:1) [cytosol] → ADP [cytosol] + H+ [cytosol] + Phosphate [cytosol] + Phosphatidylglycerophosphate (dioctadec-11-enoyl, n-C18:1) [periplasm]
   Genes: WP_041068870.1 or WP_052469748.1

82. Protoheme transport via ABC system (periplasm) (PHEMEabcpp), EC 3.6.3.41
   ATP [cytosol] + H2O [cytosol] + Protoheme [cytosol] → ADP [cytosol] + H+ [cytosol] + Phosphate [cytosol] + Protoheme [periplasm]
   Genes: (WP_041065167.1 and WP_041070137.1 and WP_041070140.1) or (WP_041066610.1 and WP_041070204.1 and WP_041070425.1)

83. Inorganic diphosphatase (one proton translocation) (periplasm) (PPA_1pp), EC 3.6.1.1
   H2O [cytosol] + Diphosphate [cytosol] → 2 Phosphate [cytosol] + H+ [periplasm]
   Genes: WP_041069021.1

84. H+/Propionate symporter (periplasm) (PPAt2pp)
   H+ [periplasm] + Propionate (n-C3:0) [periplasm] → H+ [cytosol] + Propionate (n-C3:0) [cytosol]
   Genes: WP_041066330.1

85. Na+/Propionate symporter (periplasm) (PPAt4pp)
   Sodium [periplasm] + Propionate (n-C3:0) [periplasm] → Sodium [cytosol] + Propionate (n-C3:0) [cytosol]
   Genes: WP_041066330.1

86. L-Prolinylglycine (Pro-Gly) transport via ABC system (periplasm) (PROGLYabcpp)
   ATP [cytosol] + H2O [cytosol] + L-Prolinylglycine [periplasm] → ADP [cytosol] + H+ [cytosol] + Phosphate [cytosol] + L-Prolinylglycine [cytosol]

87. P XYLtpp (P_XYLtpp)
   P-methyltoluene [periplasm] ⇌ P-methyltoluene [cytosol]

88. Pyruvate reversible transport via proton symport (periplasm) (PYRt2rpp)
   H+ [periplasm] + Pyruvate [periplasm] ⇌ H+ [cytosol] + Pyruvate [cytosol]
   Genes: WP_041066330.1

89. Pyruvate transport via sodium symport (PYRt4pp)
   Sodium [periplasm] + Pyruvate [periplasm] → Sodium [cytosol] + Pyruvate [cytosol]
   Genes: WP_041066330.1

90. Taurine transport via ABC system (periplasm) (TAURabcpp), EC 3.6.3.36
   ATP [cytosol] + H2O [cytosol] + Taurine [periplasm] → ADP [cytosol] + H+ [cytosol] + Phosphate [cytosol] + Taurine [cytosol]

91. L-xylulose transport in via proton symport (periplasm) (XYLUt2pp)
   H+ [periplasm] + L-Xylulose [periplasm] → H+ [cytosol] + L-Xylulose [cytosol]
   Genes: WP_041068474.1 and WP_041068476.1 and WP_082030733.1

92. Arsenate reversible transport via symport (periplasm) (ASO4rt2rpp)
   H+ [periplasm] + Arsenate [periplasm] ⇌ Arsenate [cytosol] + H+ [cytosol]
   Genes: WP_041066408.1

93. Arsenate transporter via sodium antiport (periplasm) (ASO4t4pp)
   Arsenate [cytosol] + Sodium [periplasm] → Sodium [cytosol] + Arsenate [periplasm]
   Genes: WP_041070927.1

94. D-arabinose transport via proton symport (periplasm) (DARBt2rpp)
   H+ [periplasm] + D Arabinose [periplasm] → H+ [cytosol] + D Arabinose [cytosol]
   Genes: WP_041067281.1

95. D-arabinose transport via proton antiport (periplasm) (DARBt3ipp)
   H+ [periplasm] + D Arabinose [cytosol] → H+ [cytosol] + D Arabinose [periplasm]

96. Indole transport via proton symport, irreversible (periplasm) (INDOLEt2pp)
   H+ [cytosol] + Indole [cytosol] → H+ [periplasm] + Indole [periplasm]
   Genes: WP_041068435.1 or WP_041070852.1 or (WP_041070852.1 and WP_052470121.1)

97. Indole transport via proton symport, reversible (periplasm) (INDOLEt2rpp)
   H+ [periplasm] + Indole [periplasm] ⇌ H+ [cytosol] + Indole [cytosol]